Amino acids and related molecules in Saccharopolyspora flava DSM 44771
Subsystem of EMBL GEMs Saccharopolyspora flava DSM 44771, a genome-scale metabolic model of Saccharopolyspora flava DSM 44771. It holds 7 reactions and 5 genes.
The model file names no subsystems; reactions are grouped by the subsystem or pathway that their identifiers have in BiGG, VMH, KEGG or MetaCyc, so a group may be only a fragment of its pathway.

- (R)-2,3-Dihydroxy-3-methylpentanoate → H2O + R 2 Oxo 3 methylpentanoate in the cytosol. Dihydroxy acid dehydratase  2 3 dihydroxy 3 methylpentanoate, encoded by WP_093413448.1.
- H2O + L-Isoleucine + NAD+ ⇌ H+ + NADH + Ammonium + R 2 Oxo 3 methylpentanoate in the cytosol. Isoleucine dehydrogenase (EC 1.4.1.20, 1.4.1.9), no gene assigned.
- Reduced glutathione + H2O ⇌ Cys-Gly + L-Glutamate in the extracellular space. Gamma glutamyltransferase (EC 3.4.19, 3.4.19.13), encoded by WP_093423784.1.
- H2O + 4-Imidazolone-5-propanoate → N-Formimidoyl-L-glutamate in the cytosol. Imidazolonepropionase (EC 3.5.2, 3.5.2.7), encoded by WP_093413732.1.
- L-Cysteine + H2O → H+ + Hydrogen sulfide + Ammonium + Pyruvate in the cytosol. Tryptophanase  L cysteine (EC 4.4.1.1, 4.4.1.28, 4.4.1.8), encoded by WP_093415602.1.
- 2-Oxoglutarate + L Ornithine → L-Glutamate + L-Glutamate 5-semialdehyde in the cytosol. Ornithine transaminase (EC 2.6.1.13), encoded by WP_093416424.1.
- N2-Acetyl-L-ornithine + L-Glutamate ⇌ N-Acetyl-L-glutamate + L Ornithine in the cytosol. Ornithine transacetylase (EC 2.3.1.35), no gene assigned.

Genes: WP_093413448.1, WP_093423784.1, WP_093413732.1, WP_093416424.1, WP_093415602.1